Entner-Doudoroff pathway in Ramlibacter lithotrophicus

Class: Carbohydrate metabolism. Proteins placed by automatic annotation (unreviewed entries).

Member: phosphogluconate dehydratase (EC 4.2.1.12). Genes: edd (RAMLITH_17050, A0A7X6DHZ4)
  6-phospho-D-gluconate = 2-dehydro-3-deoxy-6-phospho-D-gluconate + H2O [RHEA:17277]
